Fmnl1
Organism: Rattus norvegicus (translated from human by orthology)
Identifier: A0A0G2JYU6

Regulation collected from pathway and interaction resources:
- Prkcd activates Fmnl1 [SIGNOR; PMID 32939232]
- Binding partners, no direction known: A0A8I5Y5L2 [HPRD, SPIKE; PMID 10958683, 16189514]; Gas7 [DOMINO, SPIKE; PMID 16055720]; Pfn1 [HPRD, SPIKE; PMID 10958683, 16189514]; Xrcc6 [HPRD, Lit-BM-17, SPIKE; PMID 16169070, 23182705]